A KEGG organism pathway
Organism: Streptomyces liliifuscus (Prokaryotes > Bacteria > Actinomycetota > Streptomyces)
Projected from a reference pathway through KEGG orthologs, so not all of it need apply to this organism.

[Reaction sequence 1]
(1) D-Glyceraldehyde 3-phosphate + Pyruvate <=> 1-Deoxy-D-xylulose 5-phosphate. Pyruvate + D-Glyceraldehyde 3-phosphate <=> 1-Deoxy-D-xylulose 5-phosphate + CO2 (R05636, EC 2.2.1.7). Catalysed by 1-deoxy-D-xylulose-5-phosphate synthase: JEQ17_08675, JEQ17_12680.
(2) 1-Deoxy-D-xylulose 5-phosphate => 2-C-Methyl-D-erythritol 4-phosphate. 2-C-Methyl-D-erythritol 4-phosphate + NADP+ <=> 1-Deoxy-D-xylulose 5-phosphate + NADPH + H+ (R05688, EC 1.1.1.267). Catalysed by 1-deoxy-D-xylulose-5-phosphate reductoisomerase: JEQ17_13960.
(3) 2-C-Methyl-D-erythritol 4-phosphate => 4-(Cytidine 5'-diphospho)-2-C-methyl-D-erythritol. 2-C-Methyl-D-erythritol 4-phosphate + CTP <=> 4-(Cytidine 5'-diphospho)-2-C-methyl-D-erythritol + Diphosphate (R05633, EC 2.7.7.60). Catalysed by 2-C-methyl-D-erythritol 4-phosphate cytidylyltransferase: JEQ17_21360.
(4) 4-(Cytidine 5'-diphospho)-2-C-methyl-D-erythritol => 2-Phospho-4-(cytidine 5'-diphospho)-2-C-methyl-D-erythritol. 4-(Cytidine 5'-diphospho)-2-C-methyl-D-erythritol + ATP <=> 2-Phospho-4-(cytidine 5'-diphospho)-2-C-methyl-D-erythritol + ADP (R05634, EC 2.7.1.148). Catalysed by 4-diphosphocytidyl-2-C-methyl-D-erythritol kinase: JEQ17_19575.
(5) 2-Phospho-4-(cytidine 5'-diphospho)-2-C-methyl-D-erythritol => 2-C-Methyl-D-erythritol 2,4-cyclodiphosphate. 2-Phospho-4-(cytidine 5'-diphospho)-2-C-methyl-D-erythritol <=> 2-C-Methyl-D-erythritol 2,4-cyclodiphosphate + CMP (R05637, EC 4.6.1.12). Catalysed by 2-C-methyl-D-erythritol 2,4-cyclodiphosphate synthase: JEQ17_21355.
(6) 2-C-Methyl-D-erythritol 2,4-cyclodiphosphate => 1-Hydroxy-2-methyl-2-butenyl 4-diphosphate. 2-C-Methyl-D-erythritol 2,4-cyclodiphosphate + 2 Reduced ferredoxin <=> 1-Hydroxy-2-methyl-2-butenyl 4-diphosphate + H2O + 2 Oxidized ferredoxin (R08689, EC 1.17.7.1). Catalysed by (E)-4-hydroxy-3-methylbut-2-enyl-diphosphate synthase: ispG (JEQ17_08680), ispG (JEQ17_13950). Alternatively: 1-Hydroxy-2-methyl-2-butenyl 4-diphosphate + H2O + Oxidized flavodoxin <=> 2-C-Methyl-D-erythritol 2,4-cyclodiphosphate + Reduced flavodoxin (R10859, EC 1.17.7.3). Catalysed by (E)-4-hydroxy-3-methylbut-2-enyl-diphosphate synthase: ispG.
(7) 1-Hydroxy-2-methyl-2-butenyl 4-diphosphate => Isopentenyl diphosphate. 1-Hydroxy-2-methyl-2-butenyl 4-diphosphate + 2 Reduced ferredoxin + 2 H+ <=> Isopentenyl diphosphate + 2 Oxidized ferredoxin + H2O (R05884, EC 1.17.7.4). Catalysed by 4-hydroxy-3-methylbut-2-en-1-yl diphosphate reductase: JEQ17_17245.
(8) Isopentenyl diphosphate <=> Dimethylallyl diphosphate (R01123, EC 5.3.3.2). Catalysed by isopentenyl-diphosphate Delta-isomerase: idi (JEQ17_08765).

[Reaction sequence 2]
(1) Dimethylallyl diphosphate + Isopentenyl diphosphate => Geranyl diphosphate. Dimethylallyl diphosphate + Isopentenyl diphosphate <=> Diphosphate + Geranyl diphosphate (R01658, EC 2.5.1.1). Catalysed by geranylgeranyl diphosphate synthase, type I: JEQ17_06255, JEQ17_08700, JEQ17_16250.
(2) Geranyl diphosphate + Isopentenyl diphosphate => trans,trans-Farnesyl diphosphate. Geranyl diphosphate + Isopentenyl diphosphate <=> Diphosphate + trans,trans-Farnesyl diphosphate (R02003, EC 2.5.1.10). Catalysed by geranylgeranyl diphosphate synthase, type I: JEQ17_06255, JEQ17_08700, JEQ17_16250.
(3) trans,trans-Farnesyl diphosphate + Isopentenyl diphosphate => Geranylgeranyl diphosphate. trans,trans-Farnesyl diphosphate + Isopentenyl diphosphate <=> Diphosphate + Geranylgeranyl diphosphate (R02061, EC 2.5.1.29). Catalysed by geranylgeranyl diphosphate synthase, type I: JEQ17_06255, JEQ17_08700, JEQ17_16250.

[Further reactions]
- Acetyl-CoA <=> Acetoacetyl-CoA. 2 Acetyl-CoA <=> CoA + Acetoacetyl-CoA (R00238, EC 2.3.1.9). Catalysed by acetyl-CoA C-acetyltransferase: JEQ17_03830, JEQ17_03840, JEQ17_08885, JEQ17_15560, JEQ17_19215, JEQ17_26815, JEQ17_44315.
- trans-Anhydromevalonate 5-phosphate => Isopentenyl phosphate. trans-Anhydromevalonate 5-phosphate <=> Isopentenyl phosphate + CO2 (R12895, EC 4.1.1.126). Catalysed by flavin prenyltransferase: JEQ17_26775.
- Geranyl diphosphate + Isopentenyl diphosphate => 2-cis,6-trans-Farnesyl diphosphate. Geranyl diphosphate + Isopentenyl diphosphate <=> 2-cis,6-trans-Farnesyl diphosphate + Diphosphate (R08528, EC 2.5.1.68). Catalysed by short-chain Z-isoprenyl diphosphate synthase: JEQ17_17375.
- 1-Hydroxy-2-methyl-2-butenyl 4-diphosphate => Dimethylallyl diphosphate. Dimethylallyl diphosphate + 2 Oxidized ferredoxin + H2O <=> 1-Hydroxy-2-methyl-2-butenyl 4-diphosphate + 2 Reduced ferredoxin + 2 H+ (R08210, EC 1.17.7.4). Catalysed by 4-hydroxy-3-methylbut-2-en-1-yl diphosphate reductase: JEQ17_17245.
- trans,trans-Farnesyl diphosphate => di-trans,poly-cis-Undecaprenyl diphosphate. trans,trans-Farnesyl diphosphate + 8 Isopentenyl diphosphate <=> di-trans,poly-cis-Undecaprenyl diphosphate + 8 Diphosphate (R06447, EC 2.5.1.31). Catalysed by undecaprenyl diphosphate synthase: JEQ17_31360.

[Compounds on the reference map, across all species]
Pyruvate; Acetyl-CoA; D-Glyceraldehyde 3-phosphate; Isopentenyl diphosphate; Dimethylallyl diphosphate; Acetoacetyl-CoA; Geranyl diphosphate; Geranylgeranyl diphosphate; (S)-3-Hydroxy-3-methylglutaryl-CoA; (R)-Mevalonate; trans,trans-Farnesyl diphosphate; (R)-5-Phosphomevalonate; (2E,6E)-Farnesol; (R)-5-Diphosphomevalonate; all-trans-Hexaprenyl diphosphate; cis-1,4-Polyisoprene; 2-trans,6-trans-Farnesal; all-trans-Nonaprenyl diphosphate; all-trans-Octaprenyl diphosphate; all-trans-Heptaprenyl diphosphate; all-trans-Pentaprenyl diphosphate; Protein C-terminal S-farnesyl-L-cysteine; di-trans,poly-cis-Undecaprenyl diphosphate; Protein C-terminal S-farnesyl-L-cysteine methyl ester; Phytyl diphosphate; ditrans,polycis-Polyprenyl diphosphate; Polyprenol; 2-C-Methyl-D-erythritol 4-phosphate; 4-(Cytidine 5'-diphospho)-2-C-methyl-D-erythritol; 2-Phospho-4-(cytidine 5'-diphospho)-2-C-methyl-D-erythritol; 1-Deoxy-D-xylulose 5-phosphate; 2-C-Methyl-D-erythritol 2,4-cyclodiphosphate; 1-Hydroxy-2-methyl-2-butenyl 4-diphosphate; Isoprene; 2-cis,6-trans-Farnesyl diphosphate; all-trans-Decaprenyl diphosphate; trans,octacis-Decaprenyl diphosphate; Farnesylcysteine; 2-cis,6-cis-Farnesyl diphosphate; tritrans,heptacis-Undecaprenyl diphosphate; trans,polycis-Polyprenyl diphosphate; S-Farnesyl protein; trans,trans-Farnesyl phosphate; Isopentenyl phosphate; (R)-Mevalonate 3-phosphate; (R)-Mevalonate 3,5-bisphosphate; trans-Anhydromevalonate 5-phosphate

The pathway described above: Terpenoid backbone biosynthesis - Streptomyces liliifuscus
KEGG pathway slf00900
Class: Metabolism > Metabolism of terpenoids and polyketides

Terpenoids, also known as isoprenoids, are a large class of natural products consisting of isoprene (C5) units. There are two biosynthetic pathways, the mevalonate pathway and the non-mevalonate pathway or the MEP/DOXP pathway, for the terpenoid building blocks: isopentenyl diphosphate (IPP) and dimethylallyl diphosphate (DMAPP). The action of prenyltransferases then generates higher-order building blocks: geranyl diphosphate (GPP), farsenyl diphosphate (FPP), and geranylgeranyl diphosphate (GGPP), which are the precursors of monoterpenoids (C10), sesquiterpenoids (C15), and diterpenoids (C20), respectively. Condensation of these building blocks gives rise to the precursors of sterols (C30) and carotenoids (C40). The MEP/DOXP pathway is absent in higher animals and fungi, but in green plants the MEP/DOXP and mevalonate pathways co-exist in separate cellular compartments. The MEP/DOXP pathway, operating in the plastids, is responsible for the formation of essential oil monoterpenes and linalyl acetate, some sesquiterpenes, diterpenes, and carotenoids and phytol. The mevalonate pathway, operating in the cytosol, gives rise to triterpenes, sterols, and most sesquiterpenes.

[Modules complete in this genome]
- C10-C20 isoprenoid biosynthesis, bacteria (M00364)
- C10-C20 isoprenoid biosynthesis, archaea (M00365)
- C5 isoprenoid biosynthesis, non-mevalonate pathway (M00096)

[Related pathways]
- Glycolysis / Gluconeogenesis; Ubiquinone and other terpenoid-quinone biosynthesis; Cysteine and methionine metabolism; Carotenoid biosynthesis; Sesquiterpenoid and triterpenoid biosynthesis
